Riboflavin/FAD biosynthesis in Fervidicoccus fontis Kam940

Genome GCF_000258425.1 (Crenarchaeota); 3 of 12 orthologous groups present.

- RibD2, 5-amino-6-(5-phosphoribosylamino)uracil reductase (COG1985; EC 1.1.1.193): FFONT_RS04240 (WP_014557994.1, 228 aa)
  5-amino-6-(5-phospho-D-ribitylamino)uracil + NADP(+) = 5-amino-6-(5-phospho-D-ribosylamino)uracil + NADPH + H(+)
- RifK, Archaeal riboflavin kinase (COG1339; EC 2.7.1.161): FFONT_RS01165 (WP_014557379.1, 226 aa)
  riboflavin + CTP = CDP + FMN + H(+)
- RibL, FAD synthase (COG0615; EC 2.7.7.2): FFONT_RS05045 (WP_014558157.1, 227 aa)
  FMN + ATP + H(+) = FAD + diphosphate
Not found in this genome: ribA (COG0807), gch3 (COG2429), ArfB (COG1402), RibD1 (COG0117), RibB (COG0108), RibE (COG0054), RibC (COG0307), RibCA (COG1731), RibF1 (COG0196)
